Pathway: Lysine degradation - Chlamydia psittaci 6BC
KEGG pathway chb00310
Organism: Chlamydia psittaci 6BC (Prokaryotes > Bacteria > Chlamydiota > Chlamydia)
Genes are placed on KEGG's reference pathway by orthology. The organism may not use every step.
Class: Metabolism > Amino acid metabolism

Reactions:
* [Dihydrolipoyllysine-residue succinyltransferase] S-glutaryldihydrolipoyllysine => Glutaryl-CoA. Glutaryl-CoA + Enzyme N6-(dihydrolipoyl)lysine <=> CoA + [Dihydrolipoyllysine-residue succinyltransferase] S-glutaryldihydrolipoyllysine (R02571, EC 2.3.1.61). Catalysed by 2-oxoglutarate dehydrogenase E2 component (dihydrolipoamide succinyltransferase): G5O_0248, G5O_0451.
* Enzyme N6-(dihydrolipoyl)lysine => Enzyme N6-(lipoyl)lysine. Enzyme N6-(dihydrolipoyl)lysine + NAD+ <=> Enzyme N6-(lipoyl)lysine + NADH + H+ (R07618, EC 1.8.1.4). Catalysed by dihydrolipoyl dehydrogenase: lpdA (G5O_0982).
